PPAR signaling
Rattus norvegicus pathway, WikiPathways WP3942
This pathway was inferred from Homo sapiens pathway WP3942.gpml (WP3942_r137952) with a 98.0% conversion rate.
Classified as: signaling pathway; fat cell; hepatocyte; peroxisome proliferator-activated receptor signaling pathway; white fat cell; cell of skeletal muscle

Peroxisome proliferator-activated receptors (PPARs) are nuclear hormone receptors that are activated by fatty acids and their derivatives. PPAR has three subtypes (PPARalpha, beta/delta, and gamma) showing different expression patterns in vertebrates. Each of them is encoded in a separate gene and binds fatty acids and eicosanoids. PPARalpha plays a role in the clearance of circulating or cellular lipids via the regulation of gene expression involved in lipid metabolism in liver and skeletal muscle. PPARbeta/delta is involved in lipid oxidation and cell proliferation. PPARgamma promotes adipocyte differentiation to enhance blood glucose uptake.

Proteins on this pathway have targeted assays available via the CPTAC Assay Portal.

Interactions (the order is not curated; it follows the arrows of the diagram):
1. (Chylomicron, VLDL) -> RGD1565355 (Cd36l1) (dashed line)
2. (Chylomicron, VLDL) -> Slc27a5 (dashed line)
3. RGD1565355 (Cd36l1) -> (Unsaturated fatty acids, Saturated fatty acids, Eicosanoid, Ciprofibrate, NSAIDs) (catalysed by Fabp4; dashed line)
4. RGD1565355 (Cd36l1) -> Unsaturated fatty acids (catalysed by Fabp4; dashed line)
5. RGD1565355 (Cd36l1) -> (Unsaturated fatty acids, Eicosanoid, NSAIDs, Thiazolidine derivative) (catalysed by Fabp4; dashed line)
6. (Unsaturated fatty acids, Saturated fatty acids, Eicosanoid, Ciprofibrate, NSAIDs) -> Ppara [nucleus] (PCrel;1;14; activation; -->)
7. Unsaturated fatty acids -> Ppard [nucleus] (PCrel;4;15; activation; -->)
8. (Unsaturated fatty acids, Eicosanoid, NSAIDs, Thiazolidine derivative) -> Pparg [nucleus] (PCrel;4;15; activation; -->)
9. Slc27a5 -> (Unsaturated fatty acids, Saturated fatty acids, Eicosanoid, Ciprofibrate, NSAIDs) (dashed line)
10. Slc27a5 -> Unsaturated fatty acids (dashed line)
11. Slc27a5 -> (Unsaturated fatty acids, Eicosanoid, NSAIDs, Thiazolidine derivative) (dashed line)
12. 9-cis-Retinoic acid -> Rxra:Ppara:Rxrg:Rxrb complex (PCrel;4;15; activation; -->)
13. Rxra:Ppara:Rxrg:Rxrb complex drives transcription or translation of Ketogenesis (Hmgcs2)
14. Rxra:Ppara:Rxrg:Rxrb complex drives transcription or translation of Lipid transport (Apoa2, Apoc3, Pltp, Apoa5, Apoa1)
15. Rxra:Ppara:Rxrg:Rxrb complex drives transcription or translation of Lipogenesis (Scd2, Me1, Fads2)
16. Rxra:Ppara:Rxrg:Rxrb complex drives transcription or translation of Cholesterol metabolism (Cyp8b1, Nr1h3, Cyp27a1, Cyp7a1)
17. Rxra:Ppara:Rxrg:Rxrb complex drives transcription or translation of Fatty acid transport (Slc27a1, Fabp3, AABR07036498.1 (LOC102553848), Slc27a4, RGD1565355 (Cd36l1), Fabp1, Acsl1, Olr1, Lpl)
18. Rxra:Ppara:Rxrg:Rxrb complex drives transcription or translation of Fatty acid oxidation (Acaa1a, Cyp4a3, Acox1, Cpt1c, Cpt2, SCP2, Ehhadh)
19. Rxra:Ppara:Rxrg:Rxrb complex drives transcription or translation of (Angptl4, Adipoq, Plin1, Mmp1, Sorbs1, Fabp4)
20. Rxra:Ppara:Rxrg:Rxrb complex drives transcription or translation of Ucp1 [nucleus]
21. Ketogenesis (Hmgcs2) -> [Lipid metabolism]
22. Lipid transport (Apoa2, Apoc3, Pltp, Apoa5, Apoa1) -> [Lipid metabolism]
23. Lipogenesis (Scd2, Me1, Fads2) -> [Lipid metabolism]
24. Cholesterol metabolism (Cyp8b1, Nr1h3, Cyp27a1, Cyp7a1) -> [Lipid metabolism]
25. Fatty acid transport (Slc27a1, Fabp3, AABR07036498.1 (LOC102553848), Slc27a4, RGD1565355 (Cd36l1), Fabp1, Acsl1, Olr1, Lpl) -> [Lipid metabolism]
26. Fatty acid oxidation (Acaa1a, Cyp4a3, Acox1, Cpt1c, Cpt2, SCP2, Ehhadh) -> [Lipid metabolism]
27. (Angptl4, Adipoq, Plin1, Mmp1, Sorbs1, Fabp4) -> [Adipocyte differentiation]
28. Ucp1 [nucleus] -> [Adaptive thermogenesis]
29. 9-cis-Retinoic acid -> Ppard:Rxrb:Rxrg:Rxra complex (PCrel;49;17; activation; -->)
30. Ppard:Rxrb:Rxrg:Rxra complex drives transcription or translation of Fatty acid transport (Slc27a1, Fabp3, AABR07036498.1 (LOC102553848), Slc27a4, RGD1565355 (Cd36l1), Fabp1, Acsl1, Olr1, Lpl)
31. Ppard:Rxrb:Rxrg:Rxra complex drives transcription or translation of Fatty acid oxidation (Acaa1a, Cyp4a3, Acox1, Cpt1c, Cpt2, SCP2, Ehhadh)
32. Ppard:Rxrb:Rxrg:Rxra complex drives transcription or translation of (Angptl4, Adipoq, Plin1, Mmp1, Sorbs1, Fabp4)
33. Ppard:Rxrb:Rxrg:Rxra complex drives transcription or translation of Ucp1 [nucleus]
34. Ppard:Rxrb:Rxrg:Rxra complex drives transcription or translation of (Ilk, Pdpk1)
35. Ppard:Rxrb:Rxrg:Rxra complex drives transcription or translation of Ubc [nucleus]
36. (Ilk, Pdpk1) -> [Cell survival]
37. Ubc [nucleus] -> [Ubiquitination]
38. 9-cis-Retinoic acid -> Pparg:Rxra:Rxrg:Rxrb complex (PCrel;49;17; activation; -->)
39. Pparg:Rxra:Rxrg:Rxrb complex drives transcription or translation of Lipogenesis (Scd2, Me1, Fads2)
40. Pparg:Rxra:Rxrg:Rxrb complex drives transcription or translation of Cholesterol metabolism (Cyp8b1, Nr1h3, Cyp27a1, Cyp7a1)
41. Pparg:Rxra:Rxrg:Rxrb complex drives transcription or translation of Fatty acid transport (Slc27a1, Fabp3, AABR07036498.1 (LOC102553848), Slc27a4, RGD1565355 (Cd36l1), Fabp1, Acsl1, Olr1, Lpl)
42. Pparg:Rxra:Rxrg:Rxrb complex drives transcription or translation of Fatty acid oxidation (Acaa1a, Cyp4a3, Acox1, Cpt1c, Cpt2, SCP2, Ehhadh)
43. Pparg:Rxra:Rxrg:Rxrb complex drives transcription or translation of (Angptl4, Adipoq, Plin1, Mmp1, Sorbs1, Fabp4)
44. Pparg:Rxra:Rxrg:Rxrb complex drives transcription or translation of Ucp1 [nucleus]
45. Pparg:Rxra:Rxrg:Rxrb complex drives transcription or translation of (Pck2, Aqp7, Pck1, Gk)
46. (Pck2, Aqp7, Pck1, Gk) -> [Gluconeogenesis]

Genes and proteins (50): Acaa1a, Ppard, Pparg, Ubc, Pck2, Cyp4a3, Cyp8b1, Ucp1, Slc27a1, Hmgcs2, Rxrb, Aqp7, Acox1, Scd2, Nr1h3, Rxra, Rxrg, Angptl4, Cyp27a1, Cpt1c, Fabp3, LOC102553848, Slc27a4, Apoa2, Cd36l1, Fabp1, Me1, Adipoq, Apoc3, Fabp4, Ppara, Fads2, Cyp7a1, Pltp, Plin1, Slc27a5, Apoa5, Pck1, Cpt2, Acsl1, Mmp1, Olr1, Scp2, Lpl, Ilk, Apoa1, Gk, Sorbs1, Ehhadh, Pdpk1

Metabolites: Unsaturated fatty acids, Saturated fatty acids, Eicosanoid, Ciprofibrate, NSAIDs, 9-cis-Retinoic acid, Thiazolidine derivative, Chylomicron, VLDL

Linked pathways: Adipocytokine signaling; Lipid metabolism; Adipocyte differentiation; Adaptive thermogenesis; Cell survival; Ubiquitination; Gluconeogenesis
Diagram labels: Nucleus; Liver Skeletal muscle; Skeletal muscle Adipocyte; Adipocyte
Notes on components:
- Acaa1a: Original kegg element: gene;21;mmu:113868 mmu:235674
- Ppard: Original kegg element: gene;16;mmu:19015
- Pparg: Original kegg element: gene;18;mmu:19016
- Ubc: Original kegg element: gene;62;mmu:22190
- Pck2: Original kegg element: gene;9;mmu:18534 mmu:74551
- Cyp4a3: Original kegg element: gene;24;mmu:100040843 mmu:13117 mmu:13118 mmu:13119 mmu:230639 mmu:277753 mmu:435802 mmu:640109 mmu:666168
- Cyp8b1: Original kegg element: gene;58;mmu:13124
- Ucp1: Original kegg element: gene;66;mmu:22227
- Slc27a1: Original kegg element: gene;36;mmu:26457 mmu:26569
- Hmgcs2: Original kegg element: gene;37;mmu:15360
- Rxrb: Original kegg element: gene;17;mmu:20181 mmu:20182 mmu:20183
- Aqp7: Original kegg element: gene;7;mmu:11832
- Acox1: Original kegg element: gene;42;mmu:11430 mmu:80911 mmu:93732
- [Adipocytokine signaling]: Original kegg element: map;34;path:mmu04920
- Scd2: Original kegg element: gene;55;mmu:20249 mmu:20250 mmu:30049 mmu:329065
- Nr1h3: Original kegg element: gene;59;mmu:22259
- Rxra: Original kegg element: gene;19;mmu:20181 mmu:20182 mmu:20183
- Rxrg: Original kegg element: gene;19;mmu:20181 mmu:20182 mmu:20183
- Rxrb: Original kegg element: gene;19;mmu:20181 mmu:20182 mmu:20183
- Angptl4: Original kegg element: gene;41;mmu:57875
- Cyp27a1: Original kegg element: gene;60;mmu:104086
- Cpt1c: Original kegg element: gene;27;mmu:12894 mmu:12895 mmu:78070
- Rxra: Original kegg element: gene;15;mmu:20181 mmu:20182 mmu:20183
- Fabp3: Original kegg element: gene;32;mmu:14077
- AABR07036498.1 (LOC102553848): Original kegg element: gene;63;mmu:13167
- Slc27a4: Original kegg element: gene;36;mmu:26457 mmu:26569
- Apoa2: Original kegg element: gene;46;mmu:11807
- RGD1565355 (Cd36l1): Original kegg element: gene;31;mmu:12491
- Fabp1: Original kegg element: gene;44;mmu:14080
- Me1: Original kegg element: gene;65;mmu:17436
- Adipoq: Original kegg element: gene;53;mmu:11450
- Apoc3: Original kegg element: gene;57;mmu:11814
- Fabp4: Original kegg element: gene;13;mmu:11770 mmu:12140 mmu:14077 mmu:14079 mmu:14080 mmu:16204 mmu:16592
- Ppara: Original kegg element: gene;14;mmu:19013
- Fads2: Original kegg element: gene;56;mmu:56473
- Rxrg: Original kegg element: gene;15;mmu:20181 mmu:20182 mmu:20183
- Cyp7a1: Original kegg element: gene;33;mmu:13122
- Pltp: Original kegg element: gene;47;mmu:18830
- Plin1: Original kegg element: gene;10;mmu:103968
- Slc27a5: Original kegg element: gene;12;mmu:225579 mmu:26457 mmu:26458 mmu:26459 mmu:26569
- Apoa5: Original kegg element: gene;64;mmu:66113
- Pck1: Original kegg element: gene;9;mmu:18534 mmu:74551
- Cpt2: Original kegg element: gene;26;mmu:12896
- Acsl1: Original kegg element: gene;28;mmu:14081 mmu:216739 mmu:328845 mmu:433256 mmu:50790 mmu:74205 mmu:94180
- Rxrb: Original kegg element: gene;15;mmu:20181 mmu:20182 mmu:20183
- Mmp1: Original kegg element: gene;39;mmu:83995 mmu:83996
- Olr1: Original kegg element: gene;29;mmu:108078
- RGD1565355 (Cd36l1): Original kegg element: gene;11;mmu:12491
- SCP2: Original kegg element: gene;20;mmu:20280
- Lpl: Original kegg element: gene;30;mmu:16956
- Ilk: Original kegg element: gene;43;mmu:16202
- Apoa1: Original kegg element: gene;61;mmu:11806
- Gk: Original kegg element: gene;8;mmu:14626 mmu:14933
- Rxrg: Original kegg element: gene;17;mmu:20181 mmu:20182 mmu:20183
- Rxra: Original kegg element: gene;17;mmu:20181 mmu:20182 mmu:20183
- Sorbs1: Original kegg element: gene;38;mmu:20411
- Fabp4: Original kegg element: gene;40;mmu:11770
- Ehhadh: Original kegg element: gene;25;mmu:74147
- Pdpk1: Original kegg element: gene;45;mmu:18607
- [Lipid metabolism]: Original kegg element: map;52;path:mmu00564
- [Adipocyte differentiation]: Original kegg element: map;52;path:mmu00564
- [Adaptive thermogenesis]: Original kegg element: map;52;path:mmu00564
- [Cell survival]: Original kegg element: map;52;path:mmu00564
- [Ubiquitination]: Original kegg element: map;52;path:mmu00564
- [Gluconeogenesis]: Original kegg element: map;52;path:mmu00564
References:
- Mandard S et al. (2004) Peroxisome proliferator-activated receptor alpha target genes. Cell Mol Life Sci. PMID 14999402
- Fujii H (2005) [PPARs-mediated intracellular signal transduction]. Nihon Rinsho. PMID 15828221
- Savage DB (2005) PPAR gamma as a metabolic regulator: insights from genomics and pharmacology. Expert Rev Mol Med. PMID 15673477
- Desvergne B et al. (2006) Transcriptional regulation of metabolism. Physiol Rev. PMID 16601267
- Inoue H (2005) [Endogenous ligands for PPARs]. Nihon Rinsho. PMID 15828223
- Feige JN et al. (2006) From molecular action to physiological outputs: peroxisome proliferator-activated receptors are nuclear receptors at the crossroads of key cellular functions. Prog Lipid Res. PMID 16476485
- Hauner H (2002) The mode of action of thiazolidinediones. Diabetes Metab Res Rev. PMID 11921433
- Lehrke M et al. (2005) The many faces of PPARgamma. Cell. PMID 16360030
- Semple RK et al. (2006) PPAR gamma and human metabolic disease. J Clin Invest. PMID 16511590
- Desvergne B et al. (1999) Peroxisome proliferator-activated receptors: nuclear control of metabolism. Endocr Rev. PMID 10529898
- Takada I et al. (2005) [PPARs target genes]. Nihon Rinsho. PMID 15828222
- Takahashi N et al. (2005) [PPARs-mediated intracellular signal transduction]. Nihon Rinsho. PMID 15828221